Peptidoglycan biosynthesis in Desulfovibrionaceae bacterium CIM:MAG 900 (metagenomic species pangenome msp_0226)
Subsystem of Gut microbiome atlas model msp_0226, a genome-scale metabolic model of Desulfovibrionaceae bacterium CIM:MAG 900 (metagenomic species pangenome msp_0226). It holds 8 reactions.
The model file names no subsystems; reactions are grouped by the subsystem or pathway that their identifiers have in BiGG, VMH, KEGG or MetaCyc, so a group may be only a fragment of its pathway.

- ATP + Ala-Ala + UDP-N-acetylmuramoyl-L-alanyl-D-glutamyl-L-lysine => ADP + Phosphate + H+ + UDP-N-acetylmuramoyl-L-alanyl-D-glutamyl-L-lysyl-D-alanyl-D-alanine in the cytosol. UDP-N-acetylmuramoyl-L-alanyl-D-glutamyl-L-lysine:alanyl-D-alanine (EC 6.3.2.10), no gene assigned.
- ATP + Ala-Ala + UDP-N-acetylmuramoyl-L-alanyl-gamma-D-glutamyl-L-lysine => ADP + Phosphate + H+ + UDPMurAc(oyl-L-Ala-D-gamma-Glu-L-Lys-D-Ala-D-Ala) in the cytosol. UDP-N-acetylmuramoyl-L-alanyl-D-glutamyl-L-lysine:alanyl-D-alanine (EC 6.3.2.10), no gene assigned.
- Undecaprenylphosphate + UDPMurAc(oyl-L-Ala-D-gamma-Glu-L-Lys-D-Ala-D-Ala) <=> UMP + MurAc(oyl-L-Ala-D-gamma-Glu-L-Lys-D-Ala-D-Ala)-diphospho- undecaprenol in the cytosol. UDPMurAc(oyl-L-Ala-D-gamma-Glu-L-Lys-D-Ala-D-Ala):undecaprenyl- (EC 2.7.8.13), no gene assigned.
- Undecaprenylphosphate + UDP-N-acetylmuramoyl-L-alanyl-D-glutamyl-6-carboxy-L-lysyl-D-alanyl- D-alanine <=> UMP + Undecaprenyl-diphospho-N-acetylmuramoyl-L-alanyl-D-glutamyl-meso-2-6-diaminopimeloyl-D-alanyl-D-alanine in the cytosol. UDPMurAc(oyl-L-Ala-D-gamma-Glu-L-Lys-D-Ala-D-Ala):undecaprenyl- (EC 2.7.8.13), no gene assigned.
- UDP-N-acetylglucosamine + Undecaprenyl-diphospho-N-acetylmuramoyl-L-alanyl-D-glutamyl-meso-2-6-diaminopimeloyl-D-alanyl-D-alanine <=> UDP + Undecaprenyl-diphospho-N-acetylmuramoyl--N-acetylglucosamine-L-ala-D-glu-meso-2-6-diaminopimeloyl-D-ala-D-ala in the cytosol. UDP-N-acetylglucosamine-N-acetylmuramyl-(pentapeptide)pyrophosphoryl-undecaprenol N-acetylglucosamine transferase (EC 2.4.1.227), no gene assigned.
- UDP-N-acetylglucosamine + MurAc(oyl-L-Ala-D-gamma-Glu-L-Lys-D-Ala-D-Ala)-diphospho- undecaprenol <=> UDP + Undecaprenyl-diphospho-N-acetylmuramoyl-(N-acetylglucosamine)-L-alanyl-gamma-D-glutamyl-L-lysyl-D-alanyl-D-alanine in the cytosol. UDP-N-acetylglucosamine-N-acetylmuramyl-(pentapeptide)pyrophosphoryl-undecaprenol N-acetylglucosamine transferase (EC 2.4.1.227), no gene assigned.
- ATP + NH3 + Undecaprenyl-diphospho-N-acetylmuramoyl-(N-acetylglucosamine)-L-alanyl-gamma-D-glutamyl-L-lysyl-D-alanyl-D-alanine => ADP + Phosphate + H+ + Undecaprenyl-diphospho-N-acetylmuramoyl-(N-acetylglucosamine)-L-alanyl-D-isoglutaminyl-L-lysyl-D-alanyl-D-alanine in the cytosol. Undecaprenyl-diphospho-N-acetylmuramoyl-(N-acetylglucosamine)- (EC 6.3.1.2), no gene assigned.
- H2O + Bactoprenyl diphosphate => Phosphate + H+ + Undecaprenylphosphate in the cytosol. Undecaprenyl-diphosphate phosphohydrolase (EC 3.6.1.27), no gene assigned.